Fatty acid activation in Flexibacter flexilis DSM 6793
Subsystem of EMBL GEMs Flexibacter flexilis DSM 6793, a genome-scale metabolic model of Flexibacter flexilis DSM 6793. It holds 4 reactions and 3 genes.
The model file names no subsystems; reactions are grouped by the subsystem or pathway that their identifiers have in BiGG, VMH, KEGG or MetaCyc, so a group may be only a fragment of its pathway.

1. Fatty acid  CoA ligase  hexadecanoate (FACOAL160), EC 6.2.1.3
   ATP + CoA + Hexadecanoate (n-C16:0) => AMP + Palmitoyl-CoA (n-C16:0CoA) + Diphosphate  (cytosol)
   Genes: WP_091506031.1 or WP_091511703.1 or WP_091513538.1

2. Fatty acid  CoA ligase  hexadecenoate (FACOAL161)
   ATP + CoA + Hexadecenoate (n-C16:1) => AMP + Hexadecenoyl-CoA (n-C16:1CoA) + Diphosphate  (cytosol)
   Genes: WP_091506031.1 or WP_091511703.1

3. Fatty acid  CoA ligase  octadecenoate (FACOAL181)
   ATP + CoA + Octadecenoate (n-C18:1) => AMP + Octadecenoyl-CoA (n-C18:1CoA) + Diphosphate  (cytosol)
   Genes: WP_091506031.1 or WP_091511703.1

4. Fatty-acid--CoA ligase (octanoate) (FACOAL80), EC 6.2.1.3
   ATP + CoA + Octanoate (n-C8:0) => AMP + Octanoyl-CoA (n-C8:0CoA) + Diphosphate  (cytosol)